Endocytosis - Helianthus annuus (common sunflower)
KEGG pathway han04144
Organism: Helianthus annuus (common sunflower) (Eukaryotes > Plants > Eudicots > Daisy family)
Derived from the reference map by orthology, which does not show that the pathway is active here.
Class: Cellular Processes > Transport and catabolism

Interactions and regulation (reference wiring, genes placed by orthology):
110864592 [CHMP7] binds 110868625 [CHMP4A_B] group (110868625 [CHMP4A_B], 110921652 [CHMP4A_B], 110921756 [CHMP4A_B], 110937297 [CHMP4A_B], 110937422 [CHMP4A_B]).
110868625 [CHMP4A_B] group binds 110895544 [PDCD6IP]/110922173 [PDCD6IP].
110880136 [CHMP1]/110908678 [CHMP1] binds 110878943 [VPS4] group (110878943 [VPS4], 110889132 [VPS4], 110891030 [VPS4], 110898097 [VPS4]) and 110893673 [CHMP2A] group (110893673 [CHMP2A], 110937450 [CHMP2A], 110938057 [CHMP2A], 110864974 [CHMP2B]).

Genes:
110867590: phosphatidylinositol 4-phosphate 5-kinase 9 [K00889; EC 2.7.1.68]
110884744: phosphatidylinositol 4-phosphate 5-kinase 8 [K00889; EC 2.7.1.68]
110890594: phosphatidylinositol 4-phosphate 5-kinase 6 isoform X1 [K00889; EC 2.7.1.68]
110897388: phosphatidylinositol 4-phosphate 5-kinase 4 [K00889; EC 2.7.1.68]
110898383: phosphatidylinositol 4-phosphate 5-kinase 9 [K00889; EC 2.7.1.68]
110911908: phosphatidylinositol 4-phosphate 5-kinase 2 [K00889; EC 2.7.1.68]
110928565: phosphatidylinositol 4-phosphate 5-kinase 4 [K00889; EC 2.7.1.68]
110929354: phosphatidylinositol 4-phosphate 5-kinase 7 [K00889; EC 2.7.1.68]
110936997: phosphatidylinositol 4-phosphate 5-kinase 6 [K00889; EC 2.7.1.68]
110941371: phosphatidylinositol 4-phosphate 5-kinase 1 [K00889; EC 2.7.1.68]
110864357: phospholipase D gamma 1 [K01115; EC 3.1.4.4]
110864358: phospholipase D beta 1 [K01115; EC 3.1.4.4]
110864715: phospholipase D alpha 1 [K01115; EC 3.1.4.4]
110864727: phospholipase D gamma 1 isoform X1 [K01115; EC 3.1.4.4]
110866976: phospholipase D zeta 1-like [K01115; EC 3.1.4.4]
110868100: phospholipase D delta [K01115; EC 3.1.4.4]
110878503: phospholipase D delta [K01115; EC 3.1.4.4]
110884979: phospholipase D zeta 1 [K01115; EC 3.1.4.4]
110885693: phospholipase D alpha 1 [K01115; EC 3.1.4.4]
110886535: phospholipase D alpha 4 [K01115; EC 3.1.4.4]
110891510: phospholipase D alpha 1 [K01115; EC 3.1.4.4]
110893851: phospholipase D alpha 1 [K01115; EC 3.1.4.4]
110894046: phospholipase D gamma 1 [K01115; EC 3.1.4.4]
110897355: phospholipase D delta [K01115; EC 3.1.4.4]
110899414: phospholipase D zeta 1 isoform X1 [K01115; EC 3.1.4.4]
110900357: uncharacterized protein LOC110900357 [K01115; EC 3.1.4.4]
110908042: phospholipase D delta isoform X1 [K01115; EC 3.1.4.4]
110917366: phospholipase D beta 1 isoform X1 [K01115; EC 3.1.4.4]
110930268: phospholipase D zeta 1 isoform X1 [K01115; EC 3.1.4.4]
110931071: phospholipase D gamma 1 [K01115; EC 3.1.4.4]
110935648: phospholipase D alpha 1 [K01115; EC 3.1.4.4]
110870589: dynamin-2A [K01528; EC 3.6.5.5]
110937519: dynamin-2B [K01528; EC 3.6.5.5]
118490578: dynamin-2B-like [K01528; EC 3.6.5.5]
110864547: heat shock cognate 70 kDa protein 2 isoform X1 [K03283]
110864550: heat shock cognate 70 kDa protein [K03283]
110867123: heat shock cognate 70 kDa protein [K03283]
110872564: heat shock cognate 70 kDa protein 2 [K03283]
110872944: heat shock cognate 70 kDa protein [K03283]
110876959: heat shock cognate 70 kDa protein 2 [K03283]
110877876: stromal 70 kDa heat shock-related protein, chloroplastic [K03283]
110884052: heat shock cognate 70 kDa protein [K03283]
110884424: heat shock cognate 70 kDa protein [K03283]
110884425: heat shock 70 kDa protein [K03283]
110884530: heat shock cognate 70 kDa protein [K03283]
110885481: stromal 70 kDa heat shock-related protein, chloroplastic [K03283]
110885591: heat shock cognate 70 kDa protein-like [K03283]
110885593: heat shock cognate 70 kDa protein [K03283]
110885596: heat shock 70 kDa protein 4 [K03283]
110886809: heat shock cognate 70 kDa protein [K03283]
110893971: heat shock 70 kDa protein [K03283]
110895197: heat shock 70 kDa protein 3 [K03283]
110899791: LOW QUALITY PROTEIN: heat shock 70 kDa protein 18 [K03283]
110905386: heat shock cognate 70 kDa protein [K03283]
110906586: heat shock cognate 70 kDa protein 2 [K03283]
110908257: heat shock cognate 70 kDa protein [K03283]
110909821: heat shock cognate 70 kDa protein isoform X1 [K03283]
110909823: heat shock cognate 70 kDa protein isoform X2 [K03283]
110909832: heat shock cognate 70 kDa protein [K03283]
110909833: heat shock cognate 70 kDa protein [K03283]
110909835: heat shock cognate 70 kDa protein [K03283]
110911952: heat shock cognate 70 kDa protein [K03283]
110912729: heat shock cognate 70 kDa protein 2 [K03283]
110914447: heat shock cognate 70 kDa protein [K03283]
110914450: heat shock cognate 70 kDa protein [K03283]
110918907: heat shock cognate 70 kDa protein [K03283]
110918971: heat shock cognate 70 kDa protein 2 [K03283]
110918978: heat shock cognate 70 kDa protein 2 [K03283]
110920375: heat shock 70 kDa protein 18 [K03283]
110925470: heat shock 70 kDa protein 4 [K03283]
110929044: stromal 70 kDa heat shock-related protein, chloroplastic [K03283]
110929117: LOW QUALITY PROTEIN: heat shock cognate 70 kDa protein [K03283]
110929947: heat shock cognate 70 kDa protein [K03283]
110932994: heat shock cognate 70 kDa protein [K03283]
110936043: heat shock cognate 70 kDa protein [K03283]
110936435: heat shock cognate 70 kDa protein 2 [K03283]
110939778: stromal 70 kDa heat shock-related protein, chloroplastic [K03283]
110939857: heat shock cognate 70 kDa protein 2 [K03283]
110940013: heat shock cognate 70 kDa protein 2 [K03283]
110940025: heat shock cognate 70 kDa protein 2 [K03283]
110940194: heat shock cognate 70 kDa protein isoform X1 [K03283]
110940395: heat shock 70 kDa protein 4-like [K03283]
110941405: stromal 70 kDa heat shock-related protein, chloroplastic [K03283]
110872682: clathrin heavy chain 1 [K04646]
110878075: clathrin heavy chain 1 [K04646]
110914646: clathrin heavy chain 1 [K04646]
110917171: actin-related protein 2/3 complex subunit 5A [K05754]
110940324: actin-related protein 2/3 complex subunit 5A [K05754]
110877663: actin-related protein 2/3 complex subunit 4 [K05755]
110865630: actin-related protein 2/3 complex subunit 3 [K05756]
110915963: actin-related protein 2/3 complex subunit 1A [K05757]
110877916: actin-related protein 2/3 complex subunit 2B [K05758]
110878560: actin-related protein 2/3 complex subunit 2A [K05758]
110894585: ras-related protein RHN1 [K07887]
110894989: ras-related protein RABF1 [K07887]
110896232: ras-related protein Rab5 [K07887]
110909165: ras-related protein RHN1 [K07887]
118481208: ras-related protein RABF1-like [K07887]
110872290: ras-related protein Rab7 [K07897; EC 3.6.5.2]
110878729: ras-related protein Rab7 [K07897; EC 3.6.5.2]
110883839: ras-related protein Rab7 [K07897; EC 3.6.5.2]
110886071: ras-related protein Rab7 [K07897; EC 3.6.5.2]
110886882: ras-related protein Rab7 [K07897; EC 3.6.5.2]
110888129: ras-related protein Rab7-like [K07897; EC 3.6.5.2]
110895475: ras-related protein Rab7 [K07897; EC 3.6.5.2]
110917181: ras-related protein Rab7 [K07897; EC 3.6.5.2]
110930311: ras-related protein Rab7 [K07897; EC 3.6.5.2]
110865254: ras-related protein RABE1c [K07901]
110867746: ras-related protein RABE1a isoform X1 [K07901]
110873186: ras-related protein RABE1a [K07901]
110898250: ras-related protein RABE1c [K07901]
110904394: ras-related protein RABE1a [K07901]
110904411: ras-related protein RABE1c [K07901]
110941498: ras-related protein RABE1c [K07901]
110865301: ras-related protein RABA2a [K07904]
110865522: ras-related protein Rab2BV [K07904]
110866798: ras-related protein RABA2a [K07904]
110868319: ras-related protein Rab2BV [K07904]
110868873: ras-related protein RABA2b [K07904]
110872636: ras-related protein Rab2BV [K07904]
110873898: ras-related protein Rab2BV [K07904]
110877066: ras-related protein RABA5c [K07904]
110885486: ras-related protein RABA2a [K07904]
110894886: ras-related protein Rab2BV [K07904]
110895149: ras-related protein RABA1f [K07904]
110897627: ras-related protein RABA1f [K07904]
110904774: ras-related protein Rab2BV [K07904]
110909341: ras-related protein Rab11D [K07904]
110911771: ras-related protein RABA1f [K07904]
110915310: ras-related protein RABA1f [K07904]
110916004: ras-related protein RABA5a [K07904]
110920593: ras-related protein RABA1f [K07904]
110921025: ras-related protein RABA1f [K07904]
110926232: ras-related protein RABA1f [K07904]
110926305: ras-related protein YPT3 [K07904]
110929286: ras-related protein RABA1f [K07904]
110937256: ras-related protein Rab11B [K07904]
110871683: ADP-ribosylation factor 2 [K07937]
110889861: ADP-ribosylation factor [K07937]
110895048: ADP-ribosylation factor 2 [K07937]
110895898: ADP-ribosylation factor 1 [K07937]
110896040: ADP-ribosylation factor 2 [K07937]
110903749: ADP-ribosylation factor 2 isoform X2 [K07937]
110920993: ADP-ribosylation factor 2 isoform X1 [K07937]
110926001: ADP-ribosylation factor 2 [K07937]
110926134: ADP-ribosylation factor 2 isoform X2 [K07937]
110929233: ADP-ribosylation factor 2 [K07937]
110936820: ADP-ribosylation factor [K07937]
110940963: ADP-ribosylation factor [K07937]
110940964: ADP-ribosylation factor [K07937]
110940965: uncharacterized protein LOC110940965 isoform X3 [K07937]
110885261: F-actin-capping protein subunit alpha [K10364]
110916987: F-actin-capping protein subunit alpha isoform X1 [K10364]
110889088: probable F-actin-capping protein subunit beta [K10365]
110900270: kinesin-like protein KIN-UB [K10396; EC 5.6.1.3]
110898070: AP-2 complex subunit alpha-1 [K11824]
110904210: AP-2 complex subunit alpha-2 [K11824]
110920687: AP-2 complex subunit mu [K11826]
110893681: AMSH-like ubiquitin thioesterase 1 [K11866; EC 3.4.19.12]
110896036: AMSH-like ubiquitin thioesterase 2 isoform X1 [K11866; EC 3.4.19.12]
110920951: AMSH-like ubiquitin thioesterase 3 isoform X1 [K11866; EC 3.4.19.12]
110882001: protein ELC-like [K12183]
110884051: protein ELC-like [K12183]
110896012: protein ELC-like [K12183]
110864253: vacuolar protein sorting-associated protein 28 homolog 2 [K12184]
110893668: vacuolar protein sorting-associated protein 28 homolog 2 [K12184]
110875444: vacuolar protein-sorting-associated protein 37 homolog 1 [K12185]
110890952: vacuolar protein-sorting-associated protein 37 homolog 1 [K12185]
110898366: vacuolar protein-sorting-associated protein 37 homolog 1 [K12185]
110890221: vacuolar protein sorting-associated protein 22 homolog 1 isoform X1 [K12188]
110894318: vacuolar protein sorting-associated protein 25 isoform X1 [K12189]
110905362: vacuolar protein sorting-associated protein 25 [K12189]
110865114: vacuolar protein sorting-associated protein 36 [K12190]
110893673: vacuolar protein sorting-associated protein 2 homolog 1 [K12191]
110937450: vacuolar protein sorting-associated protein 2 homolog 2 [K12191]
110938057: vacuolar protein sorting-associated protein 2 homolog 1 [K12191]
110864974: vacuolar protein sorting-associated protein 2 homolog 3 [K12192]
110875637: vacuolar protein sorting-associated protein 24 homolog 1 [K12193]
110868625: vacuolar protein sorting-associated protein 32 homolog 2 isoform X2 [K12194]
110921652: vacuolar protein sorting-associated protein 32 homolog 2 [K12194]
110921756: vacuolar protein sorting-associated protein 32 homolog 1-like [K12194]
110937297: vacuolar protein sorting-associated protein 32 homolog 2 [K12194]
110937422: vacuolar protein sorting-associated protein 32 homolog 2 [K12194]
110877265: vacuolar protein sorting-associated protein 20 homolog 2 [K12195]
118488297: vacuolar protein sorting-associated protein 20 homolog 2-like [K12195]
110878943: protein SUPPRESSOR OF K(+) TRANSPORT GROWTH DEFECT 1 isoform X1 [K12196]
110889132: protein SUPPRESSOR OF K(+) TRANSPORT GROWTH DEFECT 1 [K12196]
110891030: protein SUPPRESSOR OF K(+) TRANSPORT GROWTH DEFECT 1 [K12196]
110898097: protein SUPPRESSOR OF K(+) TRANSPORT GROWTH DEFECT 1 [K12196]
110880136: ESCRT-related protein CHMP1A [K12197]
110908678: ESCRT-related protein CHMP1B [K12197]
110895544: vacuolar-sorting protein BRO1 [K12200]
110922173: vacuolar-sorting protein BRO1 isoform X1 [K12200]
110873693: clathrin interactor 1 [K12471]
110890863: clathrin interactor EPSIN 2 [K12471]
110906049: epsin-3 [K12471]
110929851: clathrin interactor EPSIN 1 [K12471]
110880114: vacuolar protein sorting-associated protein 45 [K12479]
110890064: EH domain-containing protein 1 [K12483]
110910818: EH domain-containing protein 1 [K12483]
110929709: EH domain-containing protein 1 [K12483]
110865590: ADP-ribosylation factor GTPase-activating protein AGD12 [K12486]
110865857: ADP-ribosylation factor GTPase-activating protein AGD12 [K12486]
110914072: ARF GTPase-activating protein GIT2-like isoform X1 [K12486]
110935116: ADP-ribosylation factor GTPase-activating protein AGD12 [K12486]
110865224: ADP-ribosylation factor GTPase-activating protein AGD4 isoform X2 [K12489]
110879979: ADP-ribosylation factor GTPase-activating protein AGD1 [K12489]
110917344: ADP-ribosylation factor GTPase-activating protein AGD3 isoform X1 [K12489]
110926362: ADP-ribosylation factor GTPase-activating protein AGD4 [K12489]
110899423: probable ADP-ribosylation factor GTPase-activating protein AGD9 [K12493]
110864592: charged multivesicular body protein 7 isoform X1 [K15053]
110904138: actin-related protein 2 [K17260]
110915232: brefeldin A-inhibited guanine nucleotide-exchange protein 2 [K18442]
110893784: ARF guanine-nucleotide exchange factor GNL2 [K18443]
110926478: actin-related protein 3 [K18584]
